KBase model GCF_001021085.1: Nicotinate and nicotinamide metabolism
Organism: Candidatus Liberibacter africanus PTSAPSY
8 reactions and 4 genes.
The model file names no subsystems; reactions are grouped by the subsystem or pathway that their identifiers have in BiGG, VMH, KEGG or MetaCyc, so a group may be only a fragment of its pathway.

1. ATP:NAD+ 2'-phosphotransferase, EC 2.7.1.23
   ATP + NAD <-> NADP + ADP + H+  (cytosol)
   Genes: G293_RS02035

2. L-aspartate:oxygen oxidoreductase, EC 1.4.3.16
   O2 + L-Aspartate -> H2O2 + H+ + Iminoaspartate  (cytosol)

3. glycerone phosphate:iminosuccinate alkyltransferase (cyclizing), EC 2.5.1.72
   Glycerone-phosphate + Iminoaspartate -> 2 H2O + Phosphate + Quinolinate  (cytosol)

4. Nicotinate-nucleotide:pyrophosphate phosphoribosyltransferase (carboxylating), EC 2.4.2.19
   H+ + PRPP + Quinolinate -> CO2 + PPi + Nicotinate ribonucleotide  (cytosol)

5. ATP:nicotinamide-nucleotide adenylyltransferase, EC 2.7.7.1, 2.7.7.18
   ATP + Nicotinate ribonucleotide <-> PPi + Deamido-NAD  (cytosol)
   Genes: G293_RS03170

6. Deamido-NAD+:L-glutamine amido-ligase (AMP-forming), EC 6.3.5.1
   H2O + ATP + L-Glutamine + Deamido-NAD -> NAD + PPi + AMP + L-Glutamate + 2 H+  (cytosol)
   Genes: G293_RS04855

7. deamido-NAD+:ammonia ligase (AMP-forming), EC 6.3.1.5, 6.3.5.1
   ATP + NH3 + Deamido-NAD -> NAD + PPi + AMP + 2 H+  (cytosol)
   Genes: G293_RS04855

8. Nicotinate D-ribonucleotide:diphosphate phosphoribosyltransferase, EC 2.4.2.11
   PPi + Nicotinate ribonucleotide <-> PRPP + Niacin  (cytosol)
   Genes: G293_RS02850